Retinol metabolism in Vibrio sp. EJY3
Subsystem of Path2Models BMID000000140908, a genome-scale metabolic model of Vibrio sp. EJY3. It holds 3 reactions and 2 genes.
The model assigns no subsystems; reactions are grouped by the KEGG pathway of their KEGG reaction, so a group may be only a fragment of its pathway. Arrows are two-way because the pipeline did not curate directions.

reaction | equation | compartment | EC | gene rule | PMID
retinol:NAD+ oxidoreductase | H(+) + NADH(2-) + retinal <=> all-trans-retinol + NAD(+) | intracellular | 1.1.1.1, 1.1.1.105 | VEJY3_16016 | -
retinol: NADP+ oxidoreductase | H(+) + retinal + NADPH <=> all-trans-retinol + NADP(+) | intracellular | 1.1.1.-, 1.1.1.105, 1.1.1.300 | VEJY3_16016 | -
retinyl-palmitate palmitohydrolase | H2O + all-trans-retinyl palmitate <=> H(+) + palmitate + all-trans-retinol | intracellular | 3.1.1.-, 3.1.1.1, 3.1.1.13, 3.1.1.21, 3.1.1.3, 3.1.1.64 | MetaCyc_GJV8_1407_MONOMER | -